KBase model GCF_000092305.1: genome-scale metabolic model of Methanocaldococcus infernus ME

The model has 647 reactions, 675 metabolites and 296 genes. Metabolites by compartment: cytosol 639, extracellular space 36.
The model file names no subsystems; reactions are grouped by the subsystem or pathway that their identifiers have in BiGG, VMH, KEGG or MetaCyc, so a group may be only a fragment of its pathway.

Subsystems (reactions, genes):
- Reactions with no subsystem: 133, 46
- Exchange and demand reactions: 39, 0
- Purine metabolism: 29, 24
- Porphyrin and chlorophyll metabolism: 29, 14
- Pyrimidine metabolism: 24, 18
- Glycerophospholipid metabolism: 21, 2
- Phenylalanine, tyrosine and tryptophan biosynthesis: 18, 15
- Lipopolysaccharide biosynthesis: 18, 0
- Transport: 16, 18
- Transport, Inner Membrane: 14, 17
- Arginine and proline metabolism: 13, 9
- Glycolysis / Gluconeogenesis: 13, 13
- Methane metabolism: 12, 23
- Ubiquinone and other terpenoid-quinone biosynthesis: 12, 3
- Pantothenate and CoA biosynthesis: 11, 6
- Histidine metabolism: 11, 10
- Glycine, serine and threonine metabolism: 11, 9
- Terpenoid backbone biosynthesis: 10, 5
- Nicotinate and nicotinamide metabolism: 10, 6
- Cysteine and methionine metabolism: 10, 7
- Folate biosynthesis: 10, 3
- Lipopolysaccharide Biosynthesis / Recycling: 10, 0
- Riboflavin metabolism: 9, 4
- Alanine, aspartate and glutamate metabolism: 9, 8
- Valine, leucine and isoleucine biosynthesis: 8, 9
- Amino sugar and nucleotide sugar metabolism: 8, 4
- Lysine biosynthesis: 6, 2
- Peptidoglycan biosynthesis: 6, 3
- Pentose phosphate pathway: 6, 7
- Inorganic Ion Transport and Metabolism: 5, 7
- Oxidative Phosphorylation: 5, 4
- Thiamine metabolism: 5, 2
- Fatty acid biosynthesis: 5, 0
- Cofactor and Prosthetic Group Biosynthesis: 4, 2
- Citrate cycle (TCA cycle): 4, 5
- Glyoxylate and dicarboxylate metabolism: 4, 4
- Pyruvate metabolism: 4, 2
- Biotin metabolism: 4, 4
- Streptomycin biosynthesis: 4, 0
- Nitrogen metabolism: 3, 5
- Valine, leucine and isoleucine degradation: 3, 1
- beta-Alanine metabolism: 3, 1
- One carbon pool by folate: 3, 0
- D-Glutamine and D-glutamate metabolism: 3, 0
- Fatty acid synthesis: 3, 0
- superpathway of chorismate metabolism: 2, 1
- Lysine degradation: 2, 1
- Galactose metabolism: 2, 2
- Citric Acid Cycle: 2, 2
- Glutathione metabolism: 2, 2
- Vitamin B6 metabolism: 2, 3
- Caffeine metabolism: 2, 0
- Fatty Acid Degradation: 2, 0
- Cell Envelope Biosynthesis: 2, 0
- Fatty Acid Metabolism: 2, 0
- Lipid A-core biosynthesis (E. coli K-12): 2, 0
- (aminomethyl)phosphonate degradation: 1, 1
- Transport, Vacuolar: 1, 0
- Purine and Pyrimidine Biosynthesis: 1, 2
- Peptidoglycan Metabolism: 1, 1
- Inositol phosphate metabolism: 1, 1
- Synthesis and degradation of ketone bodies: 1, 1
- Pentose and glucuronate interconversions: 1, 1
- Oxidoreduction of electron transfer metabolites: 1, 1
- rubber biosynthesis: 1, 1
- aerobic respiration I (cytochrome c): 1, 2
- Selenocompound metabolism: 1, 1
- Carbon fixation in photosynthetic organisms: 1, 2
- Central Metabolism: 1, 3
- Carbon fixation pathways in prokaryotes: 1, 2
- Channel-type facilitator: 1, 2
- Aminobenzoate degradation: 1, 1
- superpathway of histidine, purine, and pyrimidine biosynthesis: 1, 2
- Fructose and mannose metabolism: 1, 2
- superpathway of purine nucleotides de novo biosynthesis II: 1, 1
- Glycerolipid metabolism: 1, 1
- Phenylalanine metabolism: 1, 1
- L-isoleucine degradation I: 1, 0
- superpathway of (Kdo)2-lipid A biosynthesis: 1, 0
- L-leucine degradation I: 1, 0
- Toluene degradation: 1, 0
- Transport, extracellular: 1, 0
- hydrogen oxidation II (aerobic, NAD): 1, 0
- Transport, Outer Membrane: 1, 0
- Valine, leucine, and isoleucine metabolism: 1, 0
- formaldehyde assimilation I (serine pathway): 1, 0
- Threonine and Lysine Metabolism: 1, 0
- Alternate Carbon Metabolism: 1, 0
- L-lysine biosynthesis I: 1, 0
- D-Alanine metabolism: 1, 0
- Nucleotide Metabolism: 1, 0
- Fatty acid elongation: 1, 0
- Teichoic acid biosynthesis: 1, 0

Biomass reaction GramNegativeBiomass auto biomass: 35.5403 H2O + 40.1102 ATP + 0.00309647 NAD + 0.00309647 NADP + 0.00309647 CoA + 0.00309647 FAD + 0.00309647 Pyridoxal phosphate + 0.00309647 S-Adenosyl-L-methionine + 0.219088 L-Glutamate + 0.00309647 Heme + 0.00309647 Mn2+ + 0.50987 Glycine + 0.00309647 Zn2+ + 0.427934 L-Alanine + 0.135407 GTP + 0.285438 L-Lysine + 0.200831 L-Aspartate + 0.00309647 GSH + 0.00309647 Sulfate + 0.246697 L-Arginine + 0.0841036 CTP + 0.219088 L-Glutamine + 0.179456 L-Serine + 0.00309647 TPP + 0.00309647 Cu2+ + 0.127801 L-Methionine + 0.0908319 UTP + 0.00309647 Ca2+ + 0.0472019 L-Tryptophan + 0.154519 L-Phenylalanine + 0.120677 L-Tyrosine + 0.0761465 L-Cysteine + 0.00309647 Tetrahydrofolate + 0.00309647 Cl- + 0.375389 L-Leucine + 0.0212791 dATP + 0.00309647 Putrescine + 0.0792636 L-Histidine + 0.184355 L-Proline + 0.200831 L-Asparagine + 0.00309647 Co2+ + 0.352233 L-Valine + 0.211073 L-Threonine + 0.00309647 Calomide + 0.00309647 10-Formyltetrahydrofolate + 0.00309647 K+ + 0.00309647 Riboflavin + 0.0107677 dGTP + 0.00309647 Mg + 0.00309647 Spermidine + 0.241799 L-Isoleucine + 0.00309647 5-Methyltetrahydrofolate + 0.0107677 dCTP + 0.0212791 TTP + 0.00309647 Siroheme + 0.0250106 Bactoprenyl diphosphate + 0.00309647 Fe2+ + 0.00309647 fe3 + 0.00309647 ACP + 0.00309647 2-Demethylmenaquinone 8 + 0.0250106 core oligosaccharide lipid A + 0.00309647 Menaquinone 8 + 0.010648 phosphatidylethanolamine dioctadecanoyl + 0.010648 Phosphatidylglycerol dioctadecanoyl + 0.00309647 Ubiquinone-8 + 0.0250106 Peptidoglycan polymer (n subunits) + 0.010648 Diisoheptadecanoylphosphatidylethanolamine + 0.010648 Dianteisoheptadecanoylphosphatidylethanolamine + 0.010648 Diisoheptadecanoylphosphatidylglycerol + 0.010648 Dianteisoheptadecanoylphosphatidylglycerol + 0.010648 Stearoylcardiolipin (B. subtilis) + 0.010648 Isoheptadecanoylcardiolipin (B. subtilis) + 0.010648 Anteisoheptadecanoylcardiolipin (B. subtilis) + Protein biosynthesis + DNA replication + RNA transcription => 40 ADP + 39.9969 Phosphate + 0.484612 PPi + 40 H+ + 0.00309647 Dimethylbenzimidazole + 0.00309647 Cobinamide + Biomass + 0.00309647 apo-ACP + 0.0250106 Peptidoglycan polymer (n-1 subunits)